MapMan bin: Solute transport > carrier-mediated transport
Species: Galdieria sulphuraria
Database: MapMan bin assignment (Mercator4 X4, Ensembl Plants 39)
Identifier: 24.2
Parent bin: Solute transport
Child terms with annotated genes: Solute transport > carrier-mediated transport > DMT superfamily (9); Solute transport > carrier-mediated transport > MFS superfamily (25); Solute transport > carrier-mediated transport > APC superfamily (16); Solute transport > carrier-mediated transport > MOP superfamily (3); Solute transport > carrier-mediated transport > BART superfamily (4); Solute transport > carrier-mediated transport > TOC superfamily (4); Solute transport > carrier-mediated transport > IT superfamily (1); Solute transport > carrier-mediated transport > CPA superfamily (3); Solute transport > carrier-mediated transport > CDF superfamily (2); Solute transport > carrier-mediated transport > ZIP family (3); Solute transport > carrier-mediated transport > VIT family (1); Solute transport > carrier-mediated transport > MC-type solute transporter (35); Solute transport > carrier-mediated transport > CLC anion channel / anion:proton antiporter (3); Solute transport > carrier-mediated transport > PHT2 phosphate transporter (1); Solute transport > carrier-mediated transport > PLGG1 glycerate:glycolate transporter (1); Solute transport > carrier-mediated transport > PAM71 manganese/calcium cation transporter (2); Solute transport > carrier-mediated transport > MPC pyruvate carrier complex (2)

Solute transport > carrier-mediated transport > DMT superfamily (9):
- Gasu_14120 (solute carrier, DMT family)
- Gasu_21660 (sugar-phosphate:phosphate translocator, DMT family)
- Gasu_27760 (sugar-phosphate:phosphate translocator, DMT family)
- Gasu_48050 (sugar-phosphate:phosphate translocator, DMT family)
- Gasu_53050 (sugar-phosphate:phosphate translocator, DMT family)
- Gasu_53480 (nucleotide-sugar transporter, DMT family)
- Gasu_58080 (uncharacterized protein)
- Gasu_61600 (solute carrier, DMT family)
- Gasu_62960 (nucleotide-sugar transporter, DMT family)

Solute transport > carrier-mediated transport > MFS superfamily (25):
Gasu_02520, Gasu_03960, Gasu_04230, Gasu_08920, Gasu_10420, Gasu_12970, Gasu_16850, Gasu_18190, Gasu_18950, Gasu_23540, Gasu_23960, Gasu_28690, Gasu_29860, Gasu_31310, Gasu_32770, Gasu_34550, Gasu_42700, Gasu_46230, Gasu_46790, Gasu_46950, Gasu_48780, Gasu_50680, Gasu_56570, Gasu_58860, Gasu_64740

Solute transport > carrier-mediated transport > APC superfamily (16):
Gasu_35110 Gasu_31520 Gasu_28250 Gasu_64590 Gasu_28670 Gasu_60000 Gasu_26760 Gasu_00030 Gasu_23570 Gasu_20260 Gasu_06870 Gasu_60220 Gasu_23310 Gasu_17660 Gasu_35600 Gasu_34320

Solute transport > carrier-mediated transport > MOP superfamily (3):
Gasu_05050, Gasu_26290, Gasu_44330

Solute transport > carrier-mediated transport > BART superfamily (4):
- Gasu_16970 (bile acid:Na+ symporter, BASS family)
- Gasu_31890 (auxin efflux carrier)
- Gasu_41560 (bile acid:Na+ symporter, BASS family)
- Gasu_41770 (bile acid:Na+ symporter, BASS family)

Solute transport > carrier-mediated transport > TOC superfamily (4):
- Gasu_59110 (uncharacterized protein)
- Gasu_19670 (uncharacterized protein)
- Gasu_64530 (uncharacterized protein)
- Gasu_63060 (uncharacterized protein)

Solute transport > carrier-mediated transport > IT superfamily (1):
- Gasu_13610 (Na+/H+ antiporter, NhaD family)

Solute transport > carrier-mediated transport > CPA superfamily (3):
Gasu_04550 Gasu_36900 Gasu_50550

Solute transport > carrier-mediated transport > CDF superfamily (2):
Gasu_23180 Gasu_28220

Solute transport > carrier-mediated transport > ZIP family (3):
Gasu_17940, Gasu_57920, Gasu_52510

Solute transport > carrier-mediated transport > VIT family (1):
Gasu_31720

Solute transport > carrier-mediated transport > MC-type solute transporter (35):
- Gasu_41610 (mitochondrial carrier (BOU / S-adenosylmethionine carrier))
- Gasu_38480 (mitochondrial carrier)
- Gasu_20540 (mitochondrial carrier (BOU / S-adenosylmethionine carrier))
- Gasu_45820 (mitochondrial carrier (BOU / S-adenosylmethionine carrier))
- Gasu_41110 (mitochondrial carrier)
- Gasu_45710 (mitochondrial carrier, adenine nucleotidetranslocator)
- Gasu_42670 (mitochondrial carrier)
- Gasu_19960 (mitochondrial carrier, adenine nucleotidetranslocator)
- Gasu_46110 (mitochondrial carrier)
- Gasu_61830 (mitochondrial carrier)
- Gasu_16020 (mitochondrial carrier)
- Gasu_08990 (mitochondrial carrier (BOU / S-adenosylmethionine carrier))
- Gasu_19050 (mitochondrial carrier, phosphate carrier)
- Gasu_34060 (mitochondrial carrier (BOU / S-adenosylmethionine carrier))
- Gasu_27310 (mitochondrial carrier (BOU / S-adenosylmethionine carrier))
- Gasu_14750 (mitochondrial carrier (BOU / S-adenosylmethionine carrier))
- Gasu_45200 (mitochondrial carrier (BOU / S-adenosylmethionine carrier))
- Gasu_56610 (mitochondrial carrier, oxoglutarate:malate antiporter)
- Gasu_13170 (mitochondrial carrier)
- Gasu_60920 (mitochondrial carrier, iron import)
- Gasu_56950 (mitochondrial carrier (BOU / S-adenosylmethionine carrier))
- Gasu_09210 (mitochondrial carrier, putative)
- Gasu_01440 (mitochondrial carrier (BOU / S-adenosylmethionine carrier))
- Gasu_17750 (mitochondrial carrier)
- Gasu_48240 (mitochondrial carrier (BOU / S-adenosylmethionine carrier))
- Gasu_13420 (mitochondrial carrier (BOU / S-adenosylmethionine carrier))
- Gasu_46890 (mitochondrial carrier, oxoglutarate:malate antiporter)
- Gasu_35490 (mitochondrial carrier)
- Gasu_60950 (mitochondrial carrier, iron import)
- Gasu_10280 (mitochondrial carrier (BOU / S-adenosylmethionine carrier))
- Gasu_34210 (mitochondrial carrier, adenine nucleotidetranslocator)
- Gasu_14130 (mitochondrial carrier (BOU / S-adenosylmethionine carrier))
- Gasu_46870 (mitochondrial carrier, iron import)
- Gasu_48560 (mitochondrial carrier (BOU / S-adenosylmethionine carrier))
- Gasu_35930 (mitochondrial carrier, phosphate carrier)

Solute transport > carrier-mediated transport > CLC anion channel / anion:proton antiporter (3):
Gasu_13690, Gasu_17770, Gasu_35350

Solute transport > carrier-mediated transport > PHT2 phosphate transporter (1):
Gasu_23380

Solute transport > carrier-mediated transport > PLGG1 glycerate:glycolate transporter (1):
Gasu_58100

Solute transport > carrier-mediated transport > PAM71 manganese/calcium cation transporter (2):
Gasu_12720, Gasu_59980

Solute transport > carrier-mediated transport > MPC pyruvate carrier complex (2):
- Gasu_02090 (uncharacterized protein)
- Gasu_07600 (uncharacterized protein)
